Organism: Flavonifractor plautii YL31, genome GCF_001688625.2 (Clostridia); 4 of 13 orthologous groups of one pathway present.

- PanE, Ketopantoate reductase (COG1893; EC 1.1.1.169): A4U99_RS16175 (WP_065535819.1, 343 aa)
  (R)-pantoate + NADP(+) = 2-dehydropantoate + NADPH + H(+)
- CoaBC, Phosphopantothenoylcysteine synthetase (COG0452; EC 4.1.1.36;EC 6.3.2.5): A4U99_RS00020 (WP_065533694.1, 396 aa)
  N-[(R)-4-phosphopantothenoyl]-L-cysteine + H(+) = (R)-4'-phosphopantetheine + CO2; (R)-4'-phosphopantothenate + L-cysteine + CTP = N-[(R)-4-phosphopantothenoyl]-L-cysteine + CMP + diphosphate + H(+)
- CoaD, Phosphopantetheine adenylyltransferase (COG0669; EC 2.7.7.3): A4U99_RS05625 (WP_007495705.1, 165 aa)
  (R)-4'-phosphopantetheine + ATP + H(+) = 3'-dephospho-CoA + diphosphate
- CoaE, Dephospho-CoA kinase (COG0237; EC 2.7.1.24): A4U99_RS08845 (WP_065534658.1, 202 aa)
  3'-dephospho-CoA + ATP = ADP + CoA + H(+)
Not found in this genome: PanB (COG0413), PanD (COG0853), GadA (COG0076), PanC (COG0414), aPPS (COG1701), CoaA (COG1072), PanK (COG5146), PoK (COG1829), CAB4 (COG1019)

Pathway or system: Pantothenate/CoA biosynthesis.
